IMP biosynthesis via salvage pathway in Acetilactobacillus jinshanensis

Class: Purine metabolism. Proteins placed by automatic annotation (unreviewed entries).

Sub-pathway: IMP from hypoxanthine
Step 1 of 1: hypoxanthine phosphoribosyltransferase (EC 2.4.2.8). Genes: hpt (ELX58_07145, A0A4P6ZM02), hpt (ELX58_05060, A0A4P6ZMA9)
  GMP + diphosphate = guanine + 5-phospho-alpha-D-ribose 1-diphosphate [RHEA:25424]
  IMP + diphosphate = hypoxanthine + 5-phospho-alpha-D-ribose 1-diphosphate [RHEA:17973]
